Wybutosine-tRNA(Phe) biosynthesis in Aspergillus flavus NRRL3357

Class: tRNA modification. Proteins placed by automatic annotation (unreviewed entries).

Member: tRNA 4-demethylwyosine synthase (AdoMet-dependent) (EC 4.1.3.44). Genes: F9C07_4575 (A0A7U2QUL0)
  N(1)-methylguanosine(37) in tRNA(Phe) + pyruvate + S-adenosyl-L-methionine = 4-demethylwyosine(37) in tRNA(Phe) + 5'-deoxyadenosine + L-methionine + CO2 + H2O [RHEA:36347]
Member: tRNA(Phe) (4-demethylwyosine(37)-C(7)) aminocarboxypropyltransferase (EC 2.5.1.114). Genes: F9C07_8952 (B8NLQ1)
  4-demethylwyosine(37) in tRNA(Phe) + S-adenosyl-L-methionine = 4-demethyl-7-[(3S)-3-amino-3-carboxypropyl]wyosine(37) in tRNA(Phe) + S-methyl-5'-thioadenosine + H(+) [RHEA:36355]
Member: tRNA(Phe) [7-(3-amino-3-carboxypropyl)wyosine(37)-O]-methyltransferase (EC 2.1.1.290); tRNA(Phe) {7-[3-amino-3-(methoxycarbonyl)propyl]wyosine(37)-N}-methoxycarbonyltransferase (EC 2.3.1.231). Genes: F9C07_2222919 (A0A7U2QVT2)
  7-[(3S)-3-amino-3-carboxypropyl]wyosine(37) in tRNA(Phe) + S-adenosyl-L-methionine = 7-[(3S)-(3-amino-3-methoxycarbonyl)propyl]wyosine(37) in tRNA(Phe) + S-adenosyl-L-homocysteine [RHEA:36903]
  7-[(3S)-(3-amino-3-methoxycarbonyl)propyl]wyosine(37) in tRNA(Phe) + S-adenosyl-L-methionine + CO2 = wybutosine(37) in tRNA(Phe) + S-adenosyl-L-homocysteine + 2 H(+) [RHEA:37119]
